Citric Acid Cycle in Actinopolymorpha alba DSM 45243
Subsystem of EMBL GEMs Actinopolymorpha alba DSM 45243, a genome-scale metabolic model of Actinopolymorpha alba DSM 45243. It holds 9 reactions and 14 genes.
The model file names no subsystems; reactions are grouped by the subsystem or pathway that their identifiers have in BiGG, VMH, KEGG or MetaCyc, so a group may be only a fragment of its pathway.

1. Oxoglutarate dehydrogenase (dihydrolipoamide S-succinyltransferase) (AKGDb), EC 2.3.1.61
   CoA + S Succinyldihydrolipoamide => Succinyl-CoA + Dihydrolipoamide  (cytosol)
   Genes: WP_020573296.1

2. Succinyl-CoA synthetase (ADP-forming) (SUCOAS), EC 6.2.1.5
   ATP + CoA + Succinate <=> ADP + Phosphate + Succinyl-CoA  (cytosol)
   Genes: WP_020576914.1 and WP_020576915.1

3. Fumarase (FUM), EC 4.2.1.2
   Fumarate + H2O <=> L-Malate  (cytosol)
   Genes: WP_020576156.1 or WP_020580300.1

4. Malate dehydrogenase (MDH), EC 1.1.1.37
   L-Malate + NAD+ <=> H+ + NADH + Oxaloacetate  (cytosol)
   Genes: WP_020576924.1 or WP_020579813.1

5. Citrate synthase (CS), EC 2.3.3.3
   Acetyl-CoA + H2O + Oxaloacetate => Citrate + CoA + H+  (cytosol)
   Genes: WP_020580257.1 or WP_020580298.1 or WP_020580299.1

6. Aconitase (ACONT), EC 4.2.1.3
   Citrate <=> Isocitrate  (cytosol)
   Genes: WP_026257195.1

7. Isocitrate dehydrogenase (NADP) (ICDHyr), EC 1.1.1.42
   Isocitrate + NADP+ <=> 2-Oxoglutarate + CO2 + NADPH  (cytosol)
   Genes: WP_020576925.1

8. 2 oxoglutarate decarboxylase (OXGDC), EC 4.1.1.71
   2-Oxoglutarate + H+ => CO2 + Succinic semialdehyde  (cytosol)
   Genes: WP_020575791.1

9. Citrate lyase (CITL), EC 4.1.3.6
   Citrate => Acetate + Oxaloacetate  (cytosol)
   Genes: WP_020576364.1